L-histidine biosynthesis in Priestia filamentosa

Class: Amino-acid biosynthesis. Proteins placed by automatic annotation (unreviewed entries).

Sub-pathway: L-histidine from 5-phospho-alpha-D-ribose 1-diphosphate
Step 1 of 9: ATP phosphoribosyltransferase (EC 2.4.2.17). Genes: hisG (BEH_22815, A0A1X7FRV5)
  1-(5-phospho-beta-D-ribosyl)-ATP + diphosphate = 5-phospho-alpha-D-ribose 1-diphosphate + ATP [RHEA:18473]
Step 3 of 9: phosphoribosyl-AMP cyclohydrolase (EC 3.5.4.19); phosphoribosyl-ATP diphosphatase (EC 3.6.1.31). Genes: hisI (BEH_22785, A0A1X7FR73)
  1-(5-phospho-beta-D-ribosyl)-5'-AMP + H2O = 1-(5-phospho-beta-D-ribosyl)-5-[(5-phospho-beta-D-ribosylamino)methylideneamino]imidazole-4-carboxamide [RHEA:20049]
  1-(5-phospho-beta-D-ribosyl)-ATP + H2O = 1-(5-phospho-beta-D-ribosyl)-5'-AMP + diphosphate + H(+) [RHEA:22828]
Step 4 of 9: 1-(5-phosphoribosyl)-5-[(5-phosphoribosylamino)methylideneamino]imidazole-4-carboxamide isomerase (EC 5.3.1.16). Genes: hisA (BEH_22795, A0A1X7FQP3)
  1-(5-phospho-beta-D-ribosyl)-5-[(5-phospho-beta-D-ribosylamino)methylideneamino]imidazole-4-carboxamide = 5-[(5-phospho-1-deoxy-D-ribulos-1-ylimino)methylamino]-1-(5-phospho-beta-D-ribosyl)imidazole-4-carboxamide [RHEA:15469]
Step 5 of 9: imidazole glycerol-phosphate synthase (EC 4.3.2.10). Genes: hisF (BEH_22790, A0A1X7FQN1)
  5-[(5-phospho-1-deoxy-D-ribulos-1-ylimino)methylamino]-1-(5-phospho-beta-D-ribosyl)imidazole-4-carboxamide + L-glutamine = D-erythro-1-(imidazol-4-yl)glycerol 3-phosphate + 5-amino-1-(5-phospho-beta-D-ribosyl)imidazole-4-carboxamide + L-glutamate + H(+) [RHEA:24793]
Step 5 of 9: imidazole glycerol-phosphate synthase (EC 4.3.2.10); glutaminase (EC 3.5.1.2). Genes: hisH (BEH_22800, A0A1X7FQT6)
  5-[(5-phospho-1-deoxy-D-ribulos-1-ylimino)methylamino]-1-(5-phospho-beta-D-ribosyl)imidazole-4-carboxamide + L-glutamine = D-erythro-1-(imidazol-4-yl)glycerol 3-phosphate + 5-amino-1-(5-phospho-beta-D-ribosyl)imidazole-4-carboxamide + L-glutamate + H(+) [RHEA:24793]
  L-glutamine + H2O = L-glutamate + NH4(+) [RHEA:15889]
Step 6 of 9: imidazoleglycerol-phosphate dehydratase (EC 4.2.1.19). Genes: hisB (BEH_22805, A0A0H4KS56)
  D-erythro-1-(imidazol-4-yl)glycerol 3-phosphate = 3-(imidazol-4-yl)-2-oxopropyl phosphate + H2O [RHEA:11040]
Step 7 of 9: histidinol-phosphate transaminase (EC 2.6.1.9). Genes: hisC (BEH_18815, A0A1X7D3J8)
  L-histidinol phosphate + 2-oxoglutarate = 3-(imidazol-4-yl)-2-oxopropyl phosphate + L-glutamate [RHEA:23744]
Step 8 of 9: histidinol-phosphatase (EC 3.1.3.15). Genes: BEH_14690 (A0A0H4KY23), BEH_21310 (A0A1X7CR20)
  L-histidinol phosphate + H2O = L-histidinol + phosphate [RHEA:14465]
Step 9 of 9: histidinol dehydrogenase (EC 1.1.1.23). Genes: hisD (BEH_22810, A0A1X7FQQ2)
  L-histidinol + 2 NAD(+) + H2O = L-histidine + 2 NADH + 3 H(+) [RHEA:20641]

Not placed at a step:
Other members. Genes: hisZ (BEH_22820, A0A1X7FQQ4)
